Glycerophospholipid metabolism - Arthrobacter sunyaminii
KEGG pathway asun00564
Organism: Arthrobacter sunyaminii (Prokaryotes > Bacteria > Actinomycetota > Arthrobacter)
Projected from a reference pathway through KEGG orthologs, so not all of it need apply to this organism.
Class: Metabolism > Lipid metabolism

Reactions:
* Phosphatidate => CDP-diacylglycerol. CTP + Phosphatidate <=> Diphosphate + CDP-diacylglycerol (R01799, EC 2.7.7.41). Catalysed by phosphatidate cytidylyltransferase: KG104_05855.
* sn-Glycero-3-phosphocholine => sn-Glycerol 3-phosphate + Choline. sn-Glycero-3-phosphocholine + H2O <=> Choline + sn-Glycerol 3-phosphate (R01030, EC 3.1.4.46). Catalysed by glycerophosphoryl diester phosphodiesterase: KG104_05140, KG104_00345.
* sn-Glycerol 3-phosphate <=> Glycerone phosphate. sn-Glycerol 3-phosphate + NAD+ <=> Glycerone phosphate + NADH + H+ (R00842, EC 1.1.1.94). Catalysed by glycerol-3-phosphate dehydrogenase (NAD(P)+): KG104_12265.
* 1-Acyl-sn-glycerol 3-phosphate => Phosphatidate. Phosphatidate + CoA <=> 1-Acyl-sn-glycerol 3-phosphate + Acyl-CoA (R02241, EC 2.3.1.51). Catalysed by 1-acyl-sn-glycerol-3-phosphate acyltransferase: KG104_09835.
* sn-Glycerol 3-phosphate <=> Glycerone phosphate. sn-Glycerol 3-phosphate + NADP+ <=> Glycerone phosphate + NADPH + H+ (R00844, EC 1.1.1.94). Catalysed by glycerol-3-phosphate dehydrogenase (NAD(P)+): KG104_12265.
* sn-Glycerol 3-phosphate <=> Glycerone phosphate. sn-Glycerol 3-phosphate + FAD <=> Glycerone phosphate + FADH2 (R00848, EC 1.1.5.3). Catalysed by glycerol-3-phosphate dehydrogenase: KG104_08155, KG104_14055.
* sn-Glycerol 3-phosphate => CDP-glycerol. CTP + sn-Glycerol 3-phosphate <=> Diphosphate + CDP-glycerol (R00856, EC 2.7.7.39). Catalysed by glycerol-3-phosphate cytidylyltransferase: KG104_05135.
* sn-Glycero-3-phosphoethanolamine => Ethanolamine + sn-Glycerol 3-phosphate. sn-Glycero-3-phosphoethanolamine + H2O <=> Ethanolamine + sn-Glycerol 3-phosphate (R01470, EC 3.1.4.46). Catalysed by glycerophosphoryl diester phosphodiesterase: KG104_05140, KG104_00345.
* CDP-diacylglycerol => Phosphatidylglycerophosphate. CDP-diacylglycerol + sn-Glycerol 3-phosphate <=> CMP + Phosphatidylglycerophosphate (R01801, EC 2.7.8.5). Catalysed by CDP-diacylglycerol---glycerol-3-phosphate 3-phosphatidyltransferase: KG104_06195.
* CDP-diacylglycerol + Phosphatidylglycerol => Cardiolipin. Phosphatidylglycerol + CDP-diacylglycerol <=> Cardiolipin + CMP (R02030, EC 2.7.8.41). Catalysed by cardiolipin synthase (CMP-forming): KG104_05805.
* Phosphatidylglycerol => Cardiolipin. 2 Phosphatidylglycerol <=> Cardiolipin + Glycerol (R07390, EC 2.7.8.-). Catalysed by cardiolipin synthase A/B: cls (KG104_16055).

Compounds on the reference map, across all species:
Acyl-CoA; L-Serine; Acetaldehyde; sn-Glycerol 3-phosphate; Glycerone phosphate; Choline; Phosphatidylcholine; Ethanolamine; CDP-diacylglycerol; CDP-choline; Phosphatidylglycerol; Ethanolamine phosphate; Phosphatidylethanolamine; Phosphatidate; CDP-glycerol; CDP-ethanolamine; Choline phosphate; sn-Glycerol 1-phosphate; 1,2-Diacyl-sn-glycerol; sn-Glycero-3-phosphocholine; 1-Acyl-sn-glycerol 3-phosphate; 1-Phosphatidyl-D-myo-inositol; N-Methylethanolamine phosphate; sn-Glycero-3-phosphoethanolamine; Phosphatidyl-N-methylethanolamine; Acetylcholine; Phosphatidylserine; Acylglycerone phosphate; 1-Acylglycerophosphoinositol; L-Serine-phosphoethanolamine; Phosphatidylglycerophosphate; 2-Acyl-sn-glycerol 3-phosphate; 1-Acyl-sn-glycero-3-phosphocholine; 2-Acyl-sn-glycero-3-phosphocholine; Phosphatidyl-N-dimethylethanolamine; 1-Acyl-sn-glycero-3-phosphoethanolamine; 3-(O-Geranylgeranyl)-sn-glycerol 1-phosphate; 2,3-Bis-(O-geranylgeranyl)-sn-glycerol 1-phosphate; 2-Acyl-sn-glycero-3-phosphoethanolamine; 2-Acyl-sn-glycero-3-phosphoserine; Aminoacyl-phosphatidylglycerol; Cardiolipin; Triethanolamine; Diethanolamine; Phosphodimethylethanolamine; CDP-2,3-bis-(O-geranylgeranyl)-sn-glycerol; 1-Acyl-sn-glycero-3-phosphoserine; 1-Acyl-sn-glycero-3-phosphoglycerol; Monolysocardiolipin; Diacylglycerylhomoserine; Diacylglyceryl-N,N,N-trimethylhomoserine; 2,3-Bis-(O-geranylgeranyl)-sn-glycero-1-phospho-L-serine; 2,3-Bis-(O-phytanyl)-sn-glycerol 1-phosphate; Heptaprenylglyceryl phosphate; Heptaprenylglycerol; Diacetylheptaprenylglycerol

Related pathways:
* Glycolysis / Gluconeogenesis; Glycine, serine and threonine metabolism; Glycerolipid metabolism; Inositol phosphate metabolism; Pyruvate metabolism
